Nucleotide excision repair - Campylobacter molothri
KEGG pathway cmol03420
Organism: Campylobacter molothri (Prokaryotes > Bacteria > Campylobacterota > Campylobacter)
Projected from a reference pathway through KEGG orthologs, so not all of it need apply to this organism.
Only part of this genome's gene assignments is listed here.
Class: Genetic Information Processing > Replication and repair

Genes
ligA (CMOL_0284): DNA ligase (NAD+) [K01972; EC 6.5.1.2]
rep (CMOL_0681): ATP-dependent DNA helicase UvrD/PcrA/SRS2 [K03657; EC 5.6.2.4]
CMOL_0805: ATP-dependent DNA helicase UvrD/PcrA/SRS2 [K03657; EC 5.6.2.4]
uvrA (CMOL_0122): excinuclease ABC subunit A [K03701]
uvrB (CMOL_0429): excinuclease ABC subunit B [K03702]
uvrC (CMOL_0309): excinuclease ABC subunit C [K03703]
mfd (CMOL_0789): transcription-repair coupling factor (superfamily II helicase) [K03723; EC 5.6.2.4]
